DTTP biosynthesis in Corynebacterium urogenitale

Class: Pyrimidine metabolism. Proteins placed by automatic annotation (unreviewed entries).

Member: thymidylate synthase (EC 2.1.1.45). Genes: thyA (CUROG_02445, A0A5J6Z999)
  dUMP + (6R)-5,10-methylene-5,6,7,8-tetrahydrofolate = 7,8-dihydrofolate + dTMP [RHEA:12104]
Member: thymidylate synthase (FAD) (EC 2.1.1.148). Genes: thyX (CUROG_05805, A0A5J6Z6C2)
  dUMP + (6R)-5,10-methylene-5,6,7,8-tetrahydrofolate + NADPH + H(+) = dTMP + (6S)-5,6,7,8-tetrahydrofolate + NADP(+) [RHEA:29043]
